Organism: Punica granatum
Source: MapMan bin assignment (PLAZA 5.0)

Genes assigned to this bin (1):
- PGR044G2256

MapMan bin: External stimuli response > drought > stomatal closure signalling > calcium sensor (CAS)
Identifier: 26.5.1.2
Parent bin: External stimuli response > drought > stomatal closure signalling
